L-homocysteine biosynthesis in Luteibacter yeojuensis

Class: Amino-acid biosynthesis. Proteins placed by automatic annotation (unreviewed entries).

Sub-pathway: L-homocysteine from S-adenosyl-L-homocysteine
Step 1 of 1: adenosylhomocysteinase (EC 3.13.2.1). Genes: ahcY (VI08_00155, A0A0F3L4I8), ahcY (HBF32_10975, A0A7X5QV38)
  S-adenosyl-L-homocysteine + H2O = L-homocysteine + adenosine [RHEA:21708]
